Cholesterol biosynthesis III (via desmosterol)

Organism: Amborella trichopoda
Source: Plant Reactome R-ATR-1119439; GO: obsolete cholesterol biosynthetic process via desmosterol (GO:0033489)

Inferred computationally, by protein orthology, from the curated rice pathway; names of forms and residue numbers follow that pathway's proteins.

Part of: Fatty acid and lipid metabolism

Steps, following the curated links (steps without a link are placed after those that make their inputs):

Step 1: 4,4-dimethyl-5alpha-cholesta-8,24-dien-3-beta-ol+NAD(P)H+O2->4alpha-hydroxymethyl-4beta-methyl-5alpha-cholesta-8,24-dien-3beta-ol+NAD(P)++H2O
Inputs: 4,4-dimethyl-5alpha-cholesta-8,24-dien-3-beta-ol + NAD(P)H + O2
Outputs: 4alpha-hydroxymethyl-4beta-methyl-5alpha-cholesta-8,24-dien-3beta-ol + NAD(P)+ + H2O
Compartment: cytosol
Where:
  NAD(P)H = any of NADH, NADPH
  NAD(P)+ = any of NAD+, NADP+
Followed by: step 2

Step 2: 4alpha-hydroxymethyl-4beta-methyl-5alpha-cholesta-8,24-dien-3beta-ol+NAD(P)H+O2->4alpha-formyl-4beta-methyl-5alpha-cholesta-8,24-dien-3beta-ol+NAD(P)++H2O
Inputs: 4alpha-hydroxymethyl-4beta-methyl-5alpha-cholesta-8,24-dien-3beta-ol + O2 + NAD(P)H
Outputs: 4alpha-formyl-4beta-methyl-5alpha-cholesta-8,24-dien-3beta-ol + NAD(P)+ + 2 H2O
Compartment: cytosol
Followed by: step 3

Step 3: 4alpha-formyl-4beta-methyl-5alpha-cholesta-8,24-dien-3beta-ol+NAD(P)H+O2->4alpha-carboxy-4beta-methyl-5alpha-cholesta-8,24-dien-3beta-ol+NAD(P)++H2O
Inputs: 4alpha-formyl-4beta-methyl-5alpha-cholesta-8,24-dien-3beta-ol + NAD(P)H + O2
Outputs: 4alpha-carboxy-4beta-methyl-5alpha-cholesta-8,24-dien-3beta-ol + NAD(P)+ + H2O
Compartment: cytosol
Enzyme or catalyst: LOC18436262, C-4 methylsterol oxidase activity (EC 1.14.18.9)

Step 4: 4-alpha-methyl zymosterol+NAD(P)H+O2->4alpha-hydroxymethyl-5alpha-cholesta-8,24-dien-3beta-ol+NAD(P)++H2O
Inputs: 4-alpha-methyl zymosterol + NAD(P)H + O2
Outputs: 4alpha-hydroxymethyl-5alpha-cholesta-8,24-dien-3beta-ol + NAD(P)+ + H2O
Compartment: cytosol
Followed by: step 5

Step 5: 4alpha-hydroxymethyl-5alpha-cholesta-8,24-dien-3beta-ol+NAD(P)H+O2->4alpha-formyl-5alpha-cholesta-8,24-dien-3beta-ol+NAD(P)++H2O
Inputs: 4alpha-hydroxymethyl-5alpha-cholesta-8,24-dien-3beta-ol + NAD(P)H + O2
Outputs: 4alpha-formyl-5alpha-cholesta-8,24-dien-3beta-ol + NAD(P)+ + 2 H2O
Compartment: cytosol
Followed by: step 6

Step 6: 4alpha-formyl-5alpha-cholesta-8,24-dien-3beta-ol+NAD(P)H+O2->4alpha-carboxy-5alpha-cholesta-8,24-dien-3beta-ol+NAD(P)++H2O
Inputs: 4alpha-formyl-5alpha-cholesta-8,24-dien-3beta-ol + NAD(P)H + O2
Outputs: 4alpha-carboxy-5alpha-cholesta-8,24-dien-3beta-ol + NAD(P)+ + H2O
Compartment: cytosol

Step 7: Farnesyl-diphosphate farnesyltransferase
Inputs: FAPP
Outputs: PPi + PSQPP
Compartment: cytosol
Enzyme or catalyst: LOC18431444, obsolete farnesyl-diphosphate farnesyltransferase activity (EC 2.5.1.21)
Where:
  FAPP = 2-trans,6-trans-farnesyl diphosphate(3-)
  PSQPP = presqualene diphosphate
Followed by: step 8

Step 8: presqualene diphosphate+NAD(P)H->squalene+NAD(P)++diphosphate
Inputs: PSQPP + NAD(P)H
Outputs: SQNE + NAD(P)+ + PPi
Compartment: cytosol
Enzyme or catalyst: LOC18431444, obsolete farnesyl-diphosphate farnesyltransferase activity (EC 2.5.1.21)
Where:
  SQNE = squalene

Step 9: zymosterol->5alpha-cholesta-7,24-dien-3beta-ol
Inputs: ZSOL
Outputs: 5alpha-cholesta-7,24-dien-3beta-ol
Compartment: cytosol
Enzyme or catalyst: HYD1, cholestenol delta-isomerase activity (EC 5.3.3.5)
Where:
  ZSOL = zymosterol

Genes (3): HYD1, LOC18431444, LOC18436262